Pathway: cilostazol pharmacodynamics pathway
Species: Pan paniscus
Database: Rat Genome Database Pathway Ontology annotations
Description: The pathway of cilostazol-interaction and of the biochemical or physiological responses to drug. The drug is a selective inhibitor of phosphodiesterase type 3. The increase in cyclic AMP (cAMP) and subsequent increase in active protein kinase A (PKA) leads to inhibition of platelet aggregation. Genetic variations can cause differences in the response of the organism to the drug.
Identifier: PW:0002288
Parent terms: is a cilostazol drug pathway
Evidence codes: ISO sequence orthology

Genes annotated directly (1):
- PDE4D (phosphodiesterase 4D): ISO from SMPDB
